# Penicillin and cephalosporin biosynthesis - Actinocatenispora thailandica
KEGG pathway atl00311
Organism: Actinocatenispora thailandica (Prokaryotes > Bacteria > Actinomycetota > Actinocatenispora)
Projected from a reference pathway through KEGG orthologs, so not all of it need apply to this organism.
Class: Metabolism > Biosynthesis of other secondary metabolites

Penicillins (Penams) and cephalosporins (cephems) are beta-lactam antibiotics containing 6-aminopenicillanate (6-APA) and 7-aminocephalosporanate (7-ACA) nuclei, respectively. 6-APA and 7-ACA are key intermediates for a variety of semisynthetic penicillin and cephalosporin derivatives. Penicillins are produced only by fungi, while cephalosporins (including cephamycins) are produced by fungi and bacteria. Both antibiotics are synthesized from L-2-aminoadipate, L-cysteine and L-valine through a common pathway. It starts with the condensation of these three amino acids by the non-ribosomal peptide synthetase to form the tripeptide delta-(L-2-aminoadipyl)-L-cysteinyl-D-valine (ACV). The linear ACV tripeptide is then converted to bicyclic isopenicillin N by isopenicillin N synthase, in which the beta-lactam ring is formed. Isopenicillin N is the branch point of penicillin and cephalosporin pathways.

## Reactions
- Isopenicillin N <=> Penicillin N (R04147, EC 5.1.1.17). Catalysed by isopenicillin-N epimerase: Athai_23090.
- Cephalosporin C => Deacetylcephalosporin C. Cephalosporin C + H2O <=> Deacetylcephalosporin C + Acetate (R03062, EC 3.1.1.41). Catalysed by cephalosporin-C deacetylase: axeA_2 (Athai_61390), axeA_1 (Athai_11060), Athai_17640, Athai_18380.
- Penicillin => Penicilloic acid. Penicillin + H2O <=> Penicilloic acid (R06363, EC 3.5.2.6). Catalysed by beta-lactamase class A: penP (Athai_31990), Athai_40360, Athai_42860, Athai_43410, Athai_45230, Athai_25590.
